UDP-alpha-D-glucuronate biosynthesis in Polynucleobacter arcticus

Class: Nucleotide-sugar biosynthesis. Proteins placed by automatic annotation (unreviewed entries).

Sub-pathway: UDP-alpha-D-glucuronate from UDP-alpha-D-glucose
Step 1 of 1: UDP-glucose 6-dehydrogenase (EC 1.1.1.22). Genes: DN92_08225 (A0A6M9PM56)
  UDP-alpha-D-glucose + 2 NAD(+) + H2O = UDP-alpha-D-glucuronate + 2 NADH + 3 H(+) [RHEA:23596]
